MapMan bin: Cytoskeleton organisation > microtubular network > microtubule Tubulin heterodimer formation > Augmin gamma-Tubulin Ring Complex recruiting complex > component AUG6
Species: Malus domestica
Database: MapMan bin assignment (PLAZA 5.0)
Identifier: 20.1.2.2.6
Parent bin: Cytoskeleton organisation > microtubular network > microtubule Tubulin heterodimer formation > Augmin gamma-Tubulin Ring Complex recruiting complex

Genes assigned to this bin (2):
- MD09G1017400
- MD17G1018200
